EMBL GEMs Marinomonas spartinae CECT 8886: Oxidative Phosphorylation
Organism: Marinomonas spartinae CECT 8886
31 reactions and 45 genes.
The model file names no subsystems; reactions are grouped by the subsystem or pathway that their identifiers have in BiGG, VMH, KEGG or MetaCyc, so a group may be only a fragment of its pathway.

- 2 H+ [cytosol] + 0.5 O2 [cytosol] + Ubiquinol-8 [cytosol] → H2O [cytosol] + Ubiquinone-8 [cytosol] + 2 H+ [extracellular space]. Cytochrome oxidase bd (ubiquinol-8: 2 protons), encoded by WP_067018406.1 and WP_067018409.1.
- 2 H+ [cytosol] + 0.5 O2 [cytosol] + Ubiquinol-8 [cytosol] → H2O [cytosol] + Ubiquinone-8 [cytosol] + 2 H+ [periplasm]. Cytochrome oxidase bd (ubiquinol-8: 2 protons) (periplasm), encoded by (WP_067018406.1 and WP_067018409.1) or (WP_067020713.1 and WP_067020717.1).
- 2.5 H+ [cytosol] + 0.5 O2 [cytosol] + Ubiquinol-8 [cytosol] → H2O [cytosol] + Ubiquinone-8 [cytosol] + 2.5 H+ [extracellular space]. Cytochrome oxidase bo3 (ubiquinol-8: 2.5 protons), encoded by WP_067011960.1 and WP_067011962.1 and WP_067011964.1 and WP_067011966.1.
- 4 H+ [cytosol] + 0.5 O2 [cytosol] + Ubiquinol-8 [cytosol] → H2O [cytosol] + Ubiquinone-8 [cytosol] + 4 H+ [periplasm]. Cytochrome oxidase bo3 (ubiquinol-8: 4 protons) (periplasm), encoded by WP_067011960.1 and WP_067011962.1 and WP_067011964.1 and WP_067011966.1.
- Glycerol 3-phosphate + Ubiquinone-8 → Dihydroxyacetone phosphate + Ubiquinol-8 in the cytosol. Glycerol-3-phosphate dehydrogenase (ubiquinone-8), encoded by WP_067019197.1.
- Ubiquinone-8 [cytosol] + D-Glucose [periplasm] + H2O [periplasm] → Ubiquinol-8 [cytosol] + D-Gluconate [periplasm] + H+ [periplasm]. Glucose dehydrogenase (ubiquinone-8 as acceptor) (periplasm), encoded by WP_067017379.1.
- D-Lactate + Ubiquinone-8 → Pyruvate + Ubiquinol-8 in the cytosol. D-lactate dehydrogenase, encoded by WP_067016325.1.
- H2O + Pyruvate + Ubiquinone-8 → Acetate + CO2 + Ubiquinol-8 in the cytosol. Pyruvate oxidase, encoded by WP_067019067.1.
- L-Lactate + Ubiquinone-8 → Pyruvate + Ubiquinol-8 in the cytosol. L-Lactate dehydrogenase (ubiquinone) (EC 1.1.2.3), encoded by WP_067018702.1 and WP_067018704.1 and WP_067018706.1.
- 4 H+ [cytosol] + NADH [cytosol] + Ubiquinone-8 [cytosol] → NAD+ [cytosol] + Ubiquinol-8 [cytosol] + 3 H+ [extracellular space]. NADH dehydrogenase (ubiquinone-8 & 3 protons) (EC 1.6.5.3), encoded by WP_067015670.1 and WP_067015674.1 and WP_067015677.1 and WP_067015680.1 and WP_067015682.1 and WP_067015685.1 and WP_067015688.1 and WP_067015691.1 and WP_067015693.1 and WP_067015695.1 and WP_067015698.1 and WP_067015701.1 and WP_067015705.1.
- 4 H+ [cytosol] + NADH [cytosol] + Ubiquinone-8 [cytosol] → NAD+ [cytosol] + Ubiquinol-8 [cytosol] + 3 H+ [periplasm]. NADH dehydrogenase (ubiquinone-8 & 3 protons) (periplasm) (EC 1.6.5.3), encoded by WP_067015670.1 and WP_067015674.1 and WP_067015677.1 and WP_067015680.1 and WP_067015682.1 and WP_067015685.1 and WP_067015688.1 and WP_067015691.1 and WP_067015693.1 and WP_067015695.1 and WP_067015698.1 and WP_067015701.1 and WP_067015705.1.
- H+ + NADH + Ubiquinone-8 → NAD+ + Ubiquinol-8 in the cytosol. NADH dehydrogenase (ubiquinone-8 ), encoded by WP_067017583.1.
- H+ + NADPH + Ubiquinone-8 → NADP+ + Ubiquinol-8 in the cytosol. NADPH Quinone Reductase (Ubiquinone-8), encoded by WP_067013161.1 or WP_067016360.1 or WP_067018166.1.
- NAD+ + NADPH → NADH + NADP+ in the cytosol. NAD transhydrogenase (EC 1.6.1.3), encoded by WP_067015180.1.
- 5 H+ + 3 NADH + Nitrite → 2 H2O + 3 NAD+ + Ammonium in the cytosol. Nitrite Reductase (NADH) (EC 1.7.1.4), encoded by WP_067014304.1 and WP_067014306.1.
- H+ + NADPH + Ubiquinone → NADP+ + Ubiquinol in the cytosol. QRr, encoded by WP_067011679.1.
- Ubiquinone-8 + Succinate → Fumarate + Ubiquinol-8 in the cytosol. Succinate dehydrogenase (irreversible), encoded by WP_067016277.1 and WP_067016279.1 and WP_067016281.1 and WP_067016283.1.
- H+ + NADPH + Oxidized thioredoxin → NADP+ + Reduced thioredoxin in the cytosol. Thioredoxin reductase (NADPH) (EC 1.8.1.9), encoded by WP_067012061.1 or WP_067014018.1 or WP_067020921.1 or (WP_067014018.1 and WP_067017108.1) or (WP_067014018.1 and WP_067020921.1).
- 2 H+ [cytosol] + Menaquinol 8 [cytosol] + 0.5 O2 [cytosol] → H2O [cytosol] + Menaquinone 8 [cytosol] + 2 H+ [periplasm]. Cytochrome oxidase bd (menaquinol-8: 2 protons) (periplasm), encoded by WP_067018406.1 and WP_067018409.1.
- L-Lactate + Menaquinone 8 → Menaquinol 8 + Pyruvate in the cytosol. L-Lactate dehydrogenase (menaquinone) (EC 1.1.2.3), encoded by WP_067018702.1 and WP_067018704.1 and WP_067018706.1.
- H+ + Menaquinone 8 + NADH → Menaquinol 8 + NAD+ in the cytosol. NADH dehydrogenase (menaquinone-8 & 0 protons), encoded by WP_067017583.1 or WP_067018770.1.
- 4 H+ [cytosol] + Menaquinone 8 [cytosol] + NADH [cytosol] → Menaquinol 8 [cytosol] + NAD+ [cytosol] + 3 H+ [periplasm]. NADH dehydrogenase (menaquinone-8 & 3 protons) (periplasm) (EC 1.6.5.3), encoded by WP_067015670.1 and WP_067015674.1 and WP_067015677.1 and WP_067015680.1 and WP_067015682.1 and WP_067015685.1 and WP_067015688.1 and WP_067015691.1 and WP_067015693.1 and WP_067015695.1 and WP_067015698.1 and WP_067015701.1 and WP_067015705.1.
- 3 H+ [cytosol] + Menaquinone 8 [cytosol] + NADH [cytosol] → Menaquinol 8 [cytosol] + NAD+ [cytosol] + 2 H+ [extracellular space]. NADH dehydrogenase (menaquinone-8 & 2 protons) (EC 1.6.5.3), encoded by WP_067015670.1 and WP_067015674.1 and WP_067015677.1 and WP_067015680.1 and WP_067015682.1 and WP_067015685.1 and WP_067015688.1 and WP_067015691.1 and WP_067015693.1 and WP_067015695.1 and WP_067015698.1 and WP_067015701.1 and WP_067015705.1.
- H+ + Menaquinone 8 + NADPH → Menaquinol 8 + NADP+ in the cytosol. NADPH Quinone Reductase (Menaquinone-8), encoded by WP_067016360.1 or WP_067018770.1.
- 2-Demethylmenaquinol 8 [cytosol] + Dimethyl sulfoxide [periplasm] → 2-Demethylmenaquinone 8 [cytosol] + Dimethyl sulfide [periplasm] + H2O [periplasm]. Dimethyl sulfoxide reductase (Demethylmenaquinol 8) (periplasm), no gene assigned.
- 2-Demethylmenaquinone 8 [cytosol] + 4 H+ [cytosol] + NADH [cytosol] → 2-Demethylmenaquinol 8 [cytosol] + NAD+ [cytosol] + 3 H+ [periplasm]. NADH dehydrogenase (demethylmenaquinone-8 & 3 protons) (periplasm) (EC 1.6.5.3), encoded by WP_067015670.1 and WP_067015674.1 and WP_067015677.1 and WP_067015680.1 and WP_067015682.1 and WP_067015685.1 and WP_067015688.1 and WP_067015691.1 and WP_067015693.1 and WP_067015695.1 and WP_067015698.1 and WP_067015701.1 and WP_067015705.1.
- 2-Demethylmenaquinol 8 [cytosol] + Tetrathionate [periplasm] → 2-Demethylmenaquinone 8 [cytosol] + 2 H+ [periplasm] + 2 Thiosulfate [periplasm]. Tetrathionate Dehydrogenase Demethylmenaquinol 8 periplasm, no gene assigned.
- 2-Demethylmenaquinone 8 [cytosol] + 3.8 H+ [cytosol] + NADH [cytosol] → 2-Demethylmenaquinol 8 [cytosol] + NAD+ [cytosol] + 2.8 H+ [extracellular space]. NADH dehydrogenase (demethylmenaquinone-8 & 2.8 protons) (EC 1.6.5.3), encoded by WP_067015670.1 and WP_067015674.1 and WP_067015677.1 and WP_067015680.1 and WP_067015682.1 and WP_067015685.1 and WP_067015688.1 and WP_067015691.1 and WP_067015693.1 and WP_067015695.1 and WP_067015698.1 and WP_067015701.1 and WP_067015705.1.
- 2-Demethylmenaquinol 8 [cytosol] + H+ [periplasm] + Trimethylamine N-oxide [periplasm] → 2-Demethylmenaquinone 8 [cytosol] + H2O [periplasm] + Trimethylamine [periplasm]. Trimethylamine N-oxide reductase (demethylmenaquinol 8) (periplasm), no gene assigned.
- 2-Demethylmenaquinone 8 + H+ + NADH → 2-Demethylmenaquinol 8 + NAD+ in the cytosol. NADH dehydrogenase (demethylmenaquinone-8 & 0 protons), encoded by WP_067017583.1.
- 2-Demethylmenaquinone 8 + H+ + NADPH → 2-Demethylmenaquinol 8 + NADP+ in the cytosol. NADPH Quinone Reductase (2-Demethylmenaquinone-8), encoded by WP_067016360.1.